16bestgem Fistulifera solaris: sphingolipid biosynthesis (plants)
Organism: Fistulifera solaris
7 reactions and 13 genes.

1. RXN-11341
   a β-D-glucosyl-N-acylsphinganine + dioxygen + 2 a ferrocytochrome b5 + 2 H+ → a β-D-glucosyl-N-acylsphingosine + 2 a ferricytochrome b5 + 2 H2O  (cytosol)
   Genes: FisN_14Lh301 and FisN_14Hh301

2. serine palmitoyltransferase (SERINE-C-PALMITOYLTRANSFERASE-RXN)
   palmitoyl-CoA + L-serine + H+ → 3-dehydrosphinganine + CO2 + CoA  (cytosol)
   Genes: (FisN_3Hh376 and FisN_3Lh376) or (FisN_5Hh190 and FisN_5Lh190)

3. 3-dehydrosphinganine reductase (3-DEHYDROSPHINGANINE-REDUCTASE-RXN)
   3-dehydrosphinganine + NADPH + H+ → sphinganine + NADP+  (cytosol)
   Genes: (FisN_1Hh251 and FisN_1Lh251) or (FisN_7Lh253)

4. ceramide synthetase (RXN-7792)
   an acyl-CoA + sphinganine → a dihydroceramide + CoA + H+  (cytosol)
   Genes: FisN_23Lh232 and FisN_23Hh232

5. RXN-14250
   a dihydroceramide + dioxygen + 2 a ferrocytochrome b5 + 2 H+ → a (C18)-phytoceramide + H2O + 2 a ferricytochrome b5  (cytosol)
   Genes: FisN_14Lh301 and FisN_14Hh301

6. dihydrospingosine C-4 hydroxylase (RXN3O-1380)
   sphinganine + dioxygen + 2 a ferrocytochrome b5 + 2 H+ → phytosphingosine + H2O + 2 a ferricytochrome b5  (cytosol)
   Genes: FisN_14Lh301 and FisN_14Hh301

7. sphingosine kinase (SPHINGANINE-KINASE-RXN)
   sphinganine + ATP → H+ + sphinganine 1-phosphate + ADP  (cytosol)
   Genes: FisN_16Hh151 and FisN_16Lh151